A KEGG organism pathway
Organism: Oryx dammah (scimitar-horned oryx) (Eukaryotes > Animals > Mammals > Artiodactyla)
Derived from the reference map by orthology, which does not show that the pathway is active here.

## Interactions and regulation (reference wiring, genes placed by orthology)
- MDM2 inhibits TP53.
- EP300/CREBBP inhibits TP53.
- PSMC1 inhibits RB1.

## Genes
- PKM (120853506): pyruvate kinase PKM isoform X1 [K00873; EC 2.7.1.40]
- 120860842: pyruvate kinase PKM isoform X1 [K00873; EC 2.7.1.40]
- PIK3CB (120857849): phosphatidylinositol 4,5-bisphosphate 3-kinase catalytic subunit beta isoform [K00922; EC 2.7.1.153]
- PIK3CA (120871400): phosphatidylinositol 4,5-bisphosphate 3-kinase catalytic subunit alpha isoform [K00922; EC 2.7.1.153]
- PIK3CD (120880186): phosphatidylinositol 4,5-bisphosphate 3-kinase catalytic subunit delta isoform isoform X1 [K00922; EC 2.7.1.153]
- CDK1 (120865245): cyclin-dependent kinase 1 [K02087; EC 2.7.11.22, 2.7.11.23]
- CDK4 (120857506): cyclin-dependent kinase 4 [K02089; EC 2.7.11.22]
- CDK6 (120877860): cyclin-dependent kinase 6 [K02091; EC 2.7.11.22]
- ATP6V0D1 (120872737): V-type proton ATPase subunit d 1 [K02146]
- ATP6V0D2 (120878524): V-type proton ATPase subunit d 2 [K02146]
- BAD (120874698): Bcl-2-antagonist of cell death [K02158]
- BAX (120872170): apoptosis regulator BAX isoform X1 [K02159]
- CASP3 (120865721): caspase-3 [K02187; EC 3.4.22.56]
- CDK2 (120857423): cyclin-dependent kinase 2 isoform X1 [K02206; EC 2.7.11.22]
- CHEK1 (120874428): serine/threonine-protein kinase Chk1 isoform X1 [K02216; EC 2.7.11.1]
- POLB (120865851): DNA polymerase beta [K02330; EC 2.7.7.7, 4.2.99.-]
- NFKB1 (120861869): nuclear factor NF-kappa-B p105 subunit isoform X1 [K02580]
- 120856226: phosphatidylinositol 3-kinase regulatory subunit gamma [K02649]
- PIK3R2 (120864210): phosphatidylinositol 3-kinase regulatory subunit beta isoform X1 [K02649]
- PIK3R1 (120879604): phosphatidylinositol 3-kinase regulatory subunit alpha isoform X1 [K02649]
- HRAS (120874214): GTPase HRas isoform X1 [K02833]
- PSMC1 (120853543): 26S proteasome regulatory subunit T2 [K03062]
- GTF2A1L (120851761): transcription initiation factor TFIIA large subunit [K03122]
- GTF2A1 (120852652): transcription initiation factor TFIIA large subunit [K03122]
- GTF2A2 (120853053): transcription initiation factor TFIIA small subunit [K03123]
- GTF2B (120856898): transcription initiation factor TFIIB [K03124]
- GTF2E1 (120871139): transcription initiation factor TFIIE subunit alpha [K03136]
- GTF2E2 (120865620): transcription initiation factor TFIIE subunit beta [K03137]
- GTF2H1 (120874336): transcription initiation factor TFIIH subunit 1 [K03141]
- 120879616: transcription initiation factor TFIIH subunit 2 [K03142]
- GTF2H3 (120871065): transcription initiation factor TFIIH subunit 3 [K03143]
- GTF2H4 (120870503): transcription initiation factor TFIIH subunit 4 [K03144]
- LTBR (120858712): tumor necrosis factor receptor superfamily member 3 [K03159]
- TRADD (120872773): tumor necrosis factor receptor type 1-associated DEATH domain protein [K03171]
- TRAF1 (120863585): TNF receptor-associated factor 1 [K03172]
- TRAF2 (120852193): TNF receptor-associated factor 2 isoform X1 [K03173; EC 2.3.2.27]
- TRAF3 (120875162): TNF receptor-associated factor 3 [K03174]
- CDC20 (120856283): cell division cycle protein 20 homolog [K03363]
- SKP2 (120879342): S-phase kinase-associated protein 2 isoform X1 [K03875]
- 120860432: LOW QUALITY PROTEIN: complement C3-like [K03990]
- 120860434: complement C3 [K03990]
- CCR3 (120868159): C-C chemokine receptor type 3 [K04178]
- CCR4 (120867864): C-C chemokine receptor type 4 [K04179]
- 120868161: C-C chemokine receptor type 5 [K04180]
- CCR8 (120867799): C-C chemokine receptor type 8 [K04183]
- PRKACB (120856949): cAMP-dependent protein kinase catalytic subunit beta isoform X1 [K04345; EC 2.7.11.11]
- PRKACA (120864090): cAMP-dependent protein kinase catalytic subunit alpha [K04345; EC 2.7.11.11]
- GRB2 (120866765): growth factor receptor-bound protein 2 [K04364]
- MAPK1 (120871418): mitogen-activated protein kinase 1 [K04371; EC 2.7.11.24]
- MAPK3 (120876943): mitogen-activated protein kinase 3 [K04371; EC 2.7.11.24]
- 120882996: mitogen-activated protein kinase 1-like [K04371; EC 2.7.11.24]
- ATF4 (120857618): cyclic AMP-dependent transcription factor ATF-4 [K04374]
- SRF (120870079): serum response factor [K04378]
- RAC1 (120856144): ras-related C3 botulinum toxin substrate 1 [K04392]
- CDC42 (120855017): cell division control protein 42 homolog isoform X1 [K04393]
- CASP8 (120854621): caspase-8 isoform X1 [K04398; EC 3.4.22.61]
- MAPKAPK2 (120879875): MAP kinase-activated protein kinase 2 [K04443; EC 2.7.11.1]
- JUN (120857086): transcription factor AP-1 [K04448]
- ATF2 (120854293): cyclic AMP-dependent transcription factor ATF-2 isoform X1 [K04450]
- TP53 (120866037): cellular tumor antigen p53 isoform X1 [K04451]
- NFKB2 (120873568): nuclear factor of kappa light polypeptide gene enhancer in B-cells 2 [K04469]
- EP300 (120857601): histone acetyltransferase p300 [K04498; EC 2.3.1.48]
- CREBBP (120874330): E1A/CREB-binding protein [K04498; EC 2.3.1.48]
- CCND1 (120874144): G1/S-specific cyclin-D1 [K04503]
- RHOA (120868267): transforming protein RhoA [K04513]
- RBL1 (120868639): retinoblastoma-like protein 1 [K04681]
- CDKN2B (120862151): LOW QUALITY PROTEIN: cyclin-dependent kinase 4 inhibitor B [K04685]
- STAT3 (120867076): signal transducer and activator of transcription 3 isoform X1 [K04692]
- IRF9 (120853461): interferon regulatory factor 9 [K04693]
- NFKBIA (120875083): NF-kappa-B inhibitor alpha [K04734]
- RELA (120874649): transcription factor p65 [K04735]
- IL6ST (120879525): interleukin-6 receptor subunit beta [K05060]
- IRF3 (120872121): interferon regulatory factor 3 isoform X1 [K05411]
- ACTN1 (120852781): alpha-actinin-1 isoform X1 [K05699]
- ACTN4 (120872478): alpha-actinin-4 isoform X1 [K05699]
- SRC (120868632): proto-oncogene tyrosine-protein kinase Src [K05704; EC 2.7.10.2]
- PXN (120871148): paxillin [K05760]
- GSN (120864295): gelsolin isoform X1 [K05768]
- SCIN (120878021): adseverin isoform X1 [K05768]
- LYN (120878587): tyrosine-protein kinase Lyn isoform X1 [K05854; EC 2.7.10.2]
- SYK (120867678): tyrosine-protein kinase SYK isoform X1 [K05855; EC 2.7.10.2]
- CREB1 (120854564): cyclic AMP-responsive element-binding protein 1 isoform X1 [K05870]
- RBPJ (120862003): recombining binding protein suppressor of hairless isoform X1 [K06053]
- RBPJL (120869544): recombining binding protein suppressor of hairless-like protein [K06053]
- KAT2B (120859325): histone acetyltransferase [K06062; EC 2.3.1.48]
- KAT2A (120867070): histone acetyltransferase [K06062; EC 2.3.1.48]
- SNW1 (120852660): SNW domain-containing protein 1 [K06063]
- HDAC1 (120854213): histone deacetylase 1 [K06067; EC 3.5.1.98]
- HDAC2 (120862479): histone deacetylase 2 [K06067; EC 3.5.1.98]
- 120871857: histone deacetylase 1-like [K06067; EC 3.5.1.98]
- RB1 (120883039): retinoblastoma-associated protein [K06618]
- 120862141: cyclin-dependent kinase inhibitor 2A-like isoform X1 [K06621]
- CDKN1B (120858866): cyclin-dependent kinase inhibitor 1B [K06624]
- CDKN1A (120870199): cyclin-dependent kinase inhibitor 1 [K06625]
- CCNE1 (120873257): G1/S-specific cyclin-E1 [K06626]
- CCNE2 (120878476): G1/S-specific cyclin-E2 [K06626]
- CCNA2 (120861664): cyclin-A2 [K06627]
- CCNA1 (120883114): cyclin-A1 [K06627]
- YWHAE (120866234): 14-3-3 protein epsilon isoform X1 [K06630]
- MDM2 (120857720): E3 ubiquitin-protein ligase Mdm2 [K06643; EC 2.3.2.27]
- MAD1L1 (120883331): mitotic spindle assembly checkpoint protein MAD1 isoform X1 [K06679]
- 120859564: BOLA class I histocompatibility antigen, alpha chain BL3-7-like [K06751]
- 120860566: BOLA class I histocompatibility antigen, alpha chain BL3-7-like [K06751]
- 120864527: H-2 class I histocompatibility antigen, Q10 alpha chain-like [K06751]
- 120870505: BOLA class I histocompatibility antigen, alpha chain BL3-7-like isoform X1 [K06751]
- 120870511: BOLA class I histocompatibility antigen, alpha chain BL3-7-like isoform X1 [K06751]
- 120870513: BOLA class I histocompatibility antigen, alpha chain BL3-7-like isoform X1 [K06751]
- IKBKG (120881825): NF-kappa-B essential modulator isoform X1 [K07210]
- KRAS (120858492): GTPase KRas isoform X1 [K07827]
- NRAS (120856043): GTPase NRas [K07828]
- RASA2 (120858056): Ras GTPase-activating protein 2 [K08053]
- HPN (120872538): hepsin [K08665; EC 3.4.21.106]
- CREB5 (120877414): cyclic AMP-responsive element-binding protein 5 isoform X1 [K09047]
- CREB3L4 (120855782): cyclic AMP-responsive element-binding protein 3-like protein 4 isoform X1 [K09048]
- CREB3L3 (120864822): cyclic AMP-responsive element-binding protein 3-like protein 3 isoform X1 [K09048]
- CREB3L1 (120876928): cyclic AMP-responsive element-binding protein 3-like protein 1 isoform X1 [K09048]
- CREB3L2 (120877626): cyclic AMP-responsive element-binding protein 3-like protein 2 [K09048]
- CREB3 (120880365): cyclic AMP-responsive element-binding protein 3 isoform X1 [K09048]
- ATF6B (120870582): cyclic AMP-dependent transcription factor ATF-6 beta isoform X1 [K09049]
- REL (120851419): c-Rel proto-oncogene protein [K09254]
- IRF7 (120874208): interferon regulatory factor 7 [K09447]
- DNAJA3 (120874429): DnaJ homolog subfamily A member 3 [K09504]
- TRAF5 (120880035): TNF receptor-associated factor 5 [K09849]
- 120856907: phorbol-12-myristate-13-acetate-induced protein 1 [K10131]
- PMAIP1 (120880879): phorbol-12-myristate-13-acetate-induced protein 1 [K10131]
- CCND2 (120857878): G1/S-specific cyclin-D2 [K10151]
- CCND3 (120870130): G1/S-specific cyclin-D3 isoform X1 [K10152]
- UBE3A (120875275): ubiquitin-protein ligase E3 A [K10587; EC 2.3.2.26]
- DDB1 (120874528): DNA damage-binding protein 1 [K10610]
- UBR4 (120854970): E3 ubiquitin-protein ligase UBR4 [K10691; EC 2.3.2.27]
- JAK1 (120857038): tyrosine-protein kinase JAK1 [K11217; EC 2.7.10.2]
- JAK3 (120864206): tyrosine-protein kinase JAK3 [K11218; EC 2.7.10.2]
- 120867072: signal transducer and activator of transcription 5A isoform X1 [K11223]
- 120867075: signal transducer and activator of transcription 5B isoform X1 [K11224]
- 120855938: histone H2B type 2-E [K11252]
- 120855949: histone H2B type 2-F [K11252]
- 120859280: late histone H2B.L4-like [K11252]
- 120859305: histone H2B 1/2-like [K11252]
- 120859865: histone H2B type F-M-like [K11252]
- 120860043: histone H2B type 1-C/E/F/G/I [K11252]
- 120860104: histone H2B 1/2-like [K11252]
- 120864338: histone H2B type 3-B [K11252]
- 120870432: histone H2B type 1-A [K11252]
- 120870434: histone H2B type 1-A-like [K11252]
- 120870436: histone H2B type 1-N [K11252]
- 120870437: histone H2B type 1-M [K11252]
- 120870438: histone H2B type 1-C/E/F/G/I [K11252]
- 120870440: histone H2B type 1-C/E/F/G/I [K11252]
- 120870441: histone H2B type 1-C/E/F/G/I [K11252]
- 120870442: histone H2B type 1-C/E/F/G/I [K11252]
- 120870443: histone H2B type 1-C/E/F/G/I [K11252]
- 120870444: histone H2B type 1-C/E/F/G/I [K11252]
- 120870445: histone H2B type 1-K [K11252]
- 120870447: histone H2B type 1-C/E/F/G/I [K11252]
- 120870448: histone H2B type 1-J-like [K11252]
- 120870449: histone H2B type 1-C/E/F/G/I [K11252]
- 120870450: histone H2B type 1-B [K11252]
- 120877932: histone H2B type 2-E1 [K11252]
- 120879398: histone H2B subacrosomal variant-like [K11252]
- 120882518: histone H2B type F-M-like [K11252]
- 120882581: late histone H2B.L4-like [K11252]
- 120855947: histone H4 [K11254]
- 120858887: histone H4 [K11254]
- 120870263: histone H4 [K11254]
- 120870456: histone H4 [K11254]
- 120870457: histone H4 [K11254]
- 120870458: histone H4 [K11254]
- 120870459: histone H4 [K11254]
- HDAC3 (120863536): histone deacetylase 3 [K11404; EC 3.5.1.98]
- HDAC8 (120881979): histone deacetylase 8 isoform X1 [K11405; EC 3.5.1.98]
- HDAC4 (120856643): histone deacetylase 4 [K11406; EC 3.5.1.98]
- HDAC5 (120867041): histone deacetylase 5 isoform X1 [K11406; EC 3.5.1.98]
- HDAC6 (120882100): histone deacetylase 6 isoform X1 [K11407; EC 3.5.1.98]
- 120857891: histone deacetylase 7 isoform X1 [K11408; EC 3.5.1.98]
- 120861320: histone deacetylase 7-like isoform X1 [K11408; EC 3.5.1.98]
- HDAC9 (120878051): histone deacetylase 9 isoform X1 [K11409; EC 3.5.1.98]
- HDAC11 (120868078): histone deacetylase 11 [K11418; EC 3.5.1.98]
- 120860171: ATP-dependent RNA helicase DDX3X-like [K11594; EC 5.6.2.7]
- 120882252: ATP-dependent RNA helicase DDX3X isoform X1 [K11594; EC 5.6.2.7]
- CHD4 (120858720): chromodomain-helicase-DNA-binding protein 4 [K11643; EC 5.6.2.-]
- USP7 (120855595): ubiquitin carboxyl-terminal hydrolase 7 [K11838; EC 3.4.19.12]
- DLG1 (120870023): disks large homolog 1 isoform X1 [K12076]
- EGR2 (120865230): early growth response protein 2 [K12496]
- EGR3 (120865679): early growth response protein 3 [K12497]
- 120854499: heterogeneous nuclear ribonucleoprotein K-like [K12886]
- HNRNPK (120866757): heterogeneous nuclear ribonucleoprotein K isoform X1 [K12886]
- 120868479: heterogeneous nuclear ribonucleoprotein K-like [K12886]
- BAK1 (120869828): bcl-2 homologous antagonist/killer [K14021]
- 120853636: LOW QUALITY PROTEIN: uncharacterized protein LOC120853636 [K15041]
- VDAC3 (120865850): voltage-dependent anion-selective channel protein 3 isoform X1 [K15041]
- VAC14 (120872862): vacuole morphology and inheritance protein 14 [K15305]
- RANBP1 (120871370): Ran-binding protein 1 [K15306]
- 120854276: nuclear body protein Sp100 [K15413]
- SND1 (120877315): staphylococcal nuclease domain-containing protein 1 [K15979]
- MRPS18B (120870520): small subunit ribosomal protein S18b, mitochondrial [K16174]
- SCRIB (120878754): protein scribble homolog isoform X1 [K16175]
- EIF2AK2 (120851671): interferon-induced, double-stranded RNA-activated protein kinase isoform X1 [K16195; EC 2.7.11.1]
- YWHAQ (120851886): 14-3-3 protein theta [K16197]
- YWHAB (120869555): 14-3-3 protein beta/alpha [K16197]
- YWHAZ (120878419): 14-3-3 protein zeta/delta [K16197]
- YWHAH (120871275): 14-3-3 protein eta isoform X1 [K16198]
- YWHAG (120878832): 14-3-3 protein gamma [K16198]
- RBL2 (120873101): retinoblastoma-like protein 2 isoform X1 [K16332]
- HDAC10 (120857806): polyamine deacetylase HDAC10 isoform X1 [K18671; EC 3.5.1.98]

Name of this pathway: Viral carcinogenesis - Oryx dammah (scimitar-horned oryx)
KEGG pathway oda05203
Class: Human Diseases > Cancer: overview

There is a strong association between viruses and the development of human malignancies. We now know that at least six human viruses, Epstein-Barr virus (EBV), hepatitis B virus (HBV), hepatitis C virus (HCV), human papilloma virus (HPV), human T-cell lymphotropic virus (HTLV-1) and Kaposi's associated sarcoma virus (KSHV) contribute to 10-15% of the cancers worldwide. Via expression of many potent oncoproteins, these tumor viruses promote an aberrant cell-proliferation via modulating cellular cell-signaling pathways and escape from cellular defense system such as blocking apoptosis. Human tumor virus oncoproteins can also disrupt pathways that are necessary for the maintenance of the integrity of host cellular genome. Viruses that encode such activities can contribute to initiation as well as progression of human cancers.
